Organism: Danaus plexippus plexippus. Proteins placed by automatic annotation (unreviewed entries).

Sub-pathway: pyruvate from L-alanine
Step 1 of 1: alanine transaminase (EC 2.6.1.2). Genes: KGM_201634 (A0A212EJP6), KGM_210346 (A0A212F9X3), KGM_210347 (A0A212FFP8), KGM_210350 (A0A212FFQ9), KGM_212734 (A0A212FM43)
  L-alanine + 2-oxoglutarate = pyruvate + L-glutamate [RHEA:19453]

Pathway: L-alanine degradation via transaminase pathway (amino-acid degradation) in Danaus plexippus plexippus.
